Energy Metabolism in Sharpea azabuensis DSM 18934
Subsystem of EMBL GEMs Sharpea azabuensis DSM 18934, a genome-scale metabolic model of Sharpea azabuensis DSM 18934. It holds 3 reactions and 3 genes.
The model file names no subsystems; reactions are grouped by the subsystem or pathway that their identifiers have in BiGG, VMH, KEGG or MetaCyc, so a group may be only a fragment of its pathway.

1. Quinon:iron(III) oxidoreductase (FERIRDe)
   2 Fe3+ [extracellular space] + Ubiquinol [cytosol] => 2 Fe2+ [extracellular space] + 2 H+ [extracellular space] + Ubiquinone [cytosol]

2. NADH dehydrogenase (NADHDH)
   3 H+ [cytosol] + NADH [cytosol] + Ubiquinone [cytosol] => NAD+ [cytosol] + 2 H+ [extracellular space] + Ubiquinol [cytosol]
   Genes: T529_RS0107495 [WP_033162999_1] or T529_RS12915 [WP_081823125_1]

3. Succinate dehydrogenase cytochrome b (SUCD3)
   FADH2 + Ubiquinone => FAD + Ubiquinol  (cytosol)
   Genes: T529_RS0103105 [WP_033162165_1]